# Protein homeostasis > ubiquitin-proteasome system > 26S proteasome > 19S regulatory particle > base subcomplex > regulatory component RPT4

Organism: Beta vulgaris subsp. vulgaris
Source: MapMan bin assignment (MapMan store resource 534)

Genes assigned to this bin (2):
- bv9_217020_tkcc
- bv9_217030_wyxz

Identifier: 19.2.5.2.1.4
Parent bin: Protein homeostasis > ubiquitin-proteasome system > 26S proteasome > 19S regulatory particle > base subcomplex
